EMBL GEMs Rudaea cellulosilytica DSM 22992: Cysteine Metabolism
Organism: Rudaea cellulosilytica DSM 22992
11 reactions and 15 genes.
The model file names no subsystems; reactions are grouped by the subsystem or pathway that their identifiers have in BiGG, VMH, KEGG or MetaCyc, so a group may be only a fragment of its pathway.

reaction | equation | compartment | EC | gene rule | PMID
AMPTASECG: Alanyl aminopeptidase (cys-gly) | Cys-Gly + H2O => L-Cysteine + Glycine | cytosol | 3.4.13.18 | WP_018972080.1 or WP_018972695.1 or WP_018974923.1 | -
AHSERL4: Cysteine synthase  Thiosulfate | O-Acetyl-L-serine + Reduced thioredoxin + Thiosulfate <=> Acetate + L-Cysteine + H+ + Sulfite + Oxidized thioredoxin | cytosol | 2.5.1.47, 2.5.1.49, 4.2.99.8 | WP_018973421.1 | -
SADT2: Sulfate adenyltransferase | ATP + GTP + H2O + Sulfate => Adenosine 5'-phosphosulfate + GDP + Phosphate + Diphosphate | cytosol | 2.7.7.4 | WP_026293522.1 | -
ADSK: Adenylyl-sulfate kinase | Adenosine 5'-phosphosulfate + ATP => ADP + H+ + 3'-Phosphoadenylyl sulfate | cytosol | 2.7.1.25 | WP_018972053.1 | -
PAPSR: Phosphoadenylyl-sulfate reductase (thioredoxin) | 3'-Phosphoadenylyl sulfate + Reduced thioredoxin => 2 H+ + Adenosine 3',5'-bisphosphate + Sulfite + Oxidized thioredoxin | cytosol | 1.8.4.8 | WP_018972419.1 or WP_018972881.1 or (WP_018972419.1 and WP_018972881.1) or (WP_018972881.1 and WP_018974315.1) | -
BPNT: 3',5'-bisphosphate nucleotidase | H2O + Adenosine 3',5'-bisphosphate => AMP + Phosphate | cytosol | 3.1.3.7 | WP_018973956.1 | -
PAPSR2: Phosphoadenylyl-sulfate reductase (glutaredoxin) | Glutaredoxin (reduced) + 3'-Phosphoadenylyl sulfate => Glutaredoxin (oxidized) + 2 H+ + Adenosine 3',5'-bisphosphate + Sulfite | cytosol | 1.8.4.8 | WP_018971366.1 or WP_018972881.1 or WP_018973944.1 or (WP_018971366.1 and WP_018972881.1) or (WP_018972881.1 and WP_018973944.1) or (WP_018972881.1 and WP_083918749.1) | -
SERAT: Serine O-acetyltransferase | Acetyl-CoA + L-Serine <=> O-Acetyl-L-serine + CoA | cytosol | 2.3.1.30 | WP_018971229.1 | -
CYSS: Cysteine synthase | O-Acetyl-L-serine + Hydrogen sulfide => Acetate + L-Cysteine + H+ | cytosol | 2.5.1.65 | WP_018972878.1 or WP_018973421.1 | -
CYSS_2: Cysteine synthase | O-Acetyl-L-serine + Hydrogen sulfide => Acetate + L-Cysteine | cytosol | 2.5.1.47, 2.5.1.65 | WP_018973421.1 | -
SLCYSS: O-acetyl-L-serine sulfhydrylase | O-Acetyl-L-serine + Thiosulfate => Acetate + S-Sulfo-L-cysteine | cytosol | 2.5.1.47 | WP_018973421.1 | -

Genes: WP_018972053.1, WP_018973421.1, WP_018972080.1, WP_018972695.1, WP_018974923.1, WP_018973956.1, WP_018972878.1, WP_018972419.1, WP_018972881.1, WP_018974315.1, WP_018971366.1, WP_018973944.1, WP_083918749.1, WP_026293522.1, WP_018971229.1